One subsystem of Path2Models BMID000000141277, a genome-scale metabolic model of Culex quinquefasciatus: 24 reactions and 20 genes.
The model assigns no subsystems; reactions are grouped by the KEGG pathway of their KEGG reaction, so a group may be only a fragment of its pathway. Arrows are two-way because the pipeline did not curate directions.

1. (S)-3-Hydroxybutanoyl-CoA hydro-lyase, EC 4.2.1.-, 4.2.1.116, 4.2.1.17, 4.2.1.55
   H2O + crotonoyl-CoA(4-) <-> (S)-3-hydroxybutanoyl-CoA(4-)  (intracellular)
   Genes: CpipJ_CPIJ006455 or CpipJ_CPIJ014621 or CpipJ_CPIJ020263
   KEGG R03026

2. (S)-3-Hydroxybutanoyl-CoA:NAD+ oxidoreductase, EC 1.1.1.157, 1.1.1.211, 1.1.1.35
   H(+) + NADH(2-) + acetoacetyl-CoA(4-) <-> (S)-3-hydroxybutanoyl-CoA(4-) + NAD(+)  (intracellular)
   Genes: CpipJ_CPIJ006479
   KEGG R01975

3. 2-oxoadipate dehydrogenase complex, EC 1.2.1.52, 1.2.4.2, 1.8.1.4, 2.3.1.61
   CoA + 2-oxoadipate(2-) + NAD(+) <-> NADH(2-) + CO(2) + glutaryl-CoA(5-)  (intracellular)
   Genes: CpipJ_CPIJ007338
   KEGG R01933

4. Glutaryl-CoA:(acceptor) 2,3-oxidoreductase (decarboxylating), EC 1.3.8.6, 1.3.99.7
   CO(2) + crotonoyl-CoA(4-) + a reduced electron-transfer flavoprotein <-> Electron-transferring flavoprotein + glutaryl-CoA(5-)  (intracellular)
   Genes: CpipJ_CPIJ000375
   KEGG R02488

5. 5-Hydroxykynurenamine decarboxy-lyase, EC 4.1.1.28
   H(+) + 5-hydroxy-L-kynurenine <-> CO(2) + 5-hydroxykynurenamine  (intracellular)
   Genes: CpipJ_CPIJ010568 or CpipJ_CPIJ013307
   KEGG R04909

6. 5-Hydroxykynurenamine:oxygen oxidoreductase(deaminating)(flavin-containing), EC 1.4.3.4
   H2O + 5-hydroxykynurenamine + dioxygen <-> NH4(+) + H2O + hydrogen peroxide + quinoline-4,6-diol  (intracellular)
   Genes: CpipJ_CPIJ017420
   KEGG R04908

7. 3-Hydroxykynurenamine:oxygen oxidoreductase(deaminating)(flavin-containing), EC 1.4.3.4
   dioxygen + 3-Hydroxykynurenamine <-> NH4(+) + hydrogen peroxide + quinoline-4,8-diol  (intracellular)
   Genes: CpipJ_CPIJ017420
   KEGG R04907

8. 5-Hydroxytryptamine:oxygen oxidoreductase(deaminating)(flavin-containing), EC 1.4.3.21, 1.4.3.22, 1.4.3.4
   H(+) + H2O + serotonin + dioxygen <-> H(+) + (5-hydroxyindol-3-yl)acetaldehyde + NH4(+) + hydrogen peroxide  (intracellular)
   Genes: CpipJ_CPIJ017420
   KEGG R02908

9. 5-Hydroxyindoleacetaldehyde:NAD+ oxidoreductase, EC 1.2.1.3
   2 H(+) + NADH(2-) + (5-hydroxyindol-3-yl)acetate <-> (5-hydroxyindol-3-yl)acetaldehyde + H2O + NAD(+)  (intracellular)
   Genes: CpipJ_CPIJ003432 or CpipJ_CPIJ007198 or CpipJ_CPIJ009438
   KEGG R04903

10. 5-hydroxyindoleacetaldehyde:oxygen oxidoreductase, EC 1.2.3.1
   H(+) + (5-hydroxyindol-3-yl)acetate + hydrogen peroxide <-> (5-hydroxyindol-3-yl)acetaldehyde + H2O + dioxygen  (intracellular)
   Genes: CpipJ_CPIJ003432 or CpipJ_CPIJ007198 or CpipJ_CPIJ009438
   KEGG R04904

11. R02670, EC 1.11.1.21, 1.11.1.6
   2 H(+) + 2 hydrogen peroxide + 2 superoxide + Cinnavalininate <-> 2 3-hydroxyanthranilate + 4 dioxygen  (intracellular)
   Genes: CpipJ_CPIJ007044
   KEGG R02670

12. L-Kynurenine,NADPH:oxygen oxidoreductase (3-hydroxylating), EC 1.14.13.9
   H2O + NADP(+) + 3-hydroxy-L-kynurenine zwitterion <-> H(+) + L-kynurenine zwitterion + dioxygen + NADPH  (intracellular)
   Genes: CpipJ_CPIJ017147
   KEGG R01960

13. N-Formyl-L-kynurenine amidohydrolase, EC 3.5.1.9
   H(+) + L-kynurenine zwitterion + formate <-> N-formyl-L-kynurenine zwitterion + H2O  (intracellular)
   Genes: CpipJ_CPIJ001121
   KEGG R01959

14. L-tryptophan:oxygen 2,3-oxidoreductase (decyclizing), EC 1.13.11.11, 1.13.11.52
   dioxygen + L-tryptophan zwitterion <-> N-formyl-L-kynurenine zwitterion  (intracellular)
   Genes: CpipJ_CPIJ002864
   KEGG R00678

15. L-Kynurenine:2-oxoglutarate aminotransferase, EC 2.6.1.7
   2-oxoglutarate + L-kynurenine zwitterion <-> 4-(2-aminophenyl)-2,4-dioxobutanoate + L-glutamate  (intracellular)
   Genes: CpipJ_CPIJ008201
   KEGG R01956

16. 3-Hydroxy-L-kynurenine:2-oxoglutarate aminotransferase, EC 2.6.1.7
   2-oxoglutarate + 3-hydroxy-L-kynurenine zwitterion <-> 4-(2-amino-3-hydroxyphenyl)-2,4-dioxobutanoate + L-glutamate  (intracellular)
   Genes: CpipJ_CPIJ008201
   KEGG R04171

17. L-Tryptophan,tetrahydrobiopterin:oxygen oxidoreductase (5-hydroxylating), EC 1.14.16.4
   5,6,7,8-tetrahydrobiopterin + dioxygen + L-tryptophan zwitterion <-> H2O + D-erythro-7,8-dihydrobiopterin + 5-hydroxy-L-tryptophan zwitterion  (intracellular)
   Genes: CpipJ_CPIJ019741
   KEGG R01814

18. 5-Hydroxy-L-tryptophan decarboxy-lyase, EC 4.1.1.28
   H(+) + 5-hydroxy-L-tryptophan zwitterion <-> CO(2) + serotonin  (intracellular)
   Genes: CpipJ_CPIJ010568 or CpipJ_CPIJ013307
   KEGG R02701

19. L-Tryptophan decarboxy-lyase, EC 4.1.1.28
   H(+) + L-tryptophan zwitterion <-> CO(2) + tryptaminium  (intracellular)
   Genes: CpipJ_CPIJ010568 or CpipJ_CPIJ013307
   KEGG R00685

20. Tryptamine:oxygen oxidoreductase(deaminating), EC 1.4.3.21, 1.4.3.22, 1.4.3.4
   H(+) + H2O + dioxygen + tryptaminium <-> H(+) + NH4(+) + hydrogen peroxide + indole-3-acetaldehyde  (intracellular)
   Genes: CpipJ_CPIJ017420
   KEGG R02173

21. Indole-3-acetaldehyde:NAD+ oxidoreductase, EC 1.2.1.3
   H2O + indole-3-acetaldehyde + NAD(+) <-> 2 H(+) + NADH(2-) + indole-3-acetate  (intracellular)
   Genes: CpipJ_CPIJ003432 or CpipJ_CPIJ007198 or CpipJ_CPIJ009438
   KEGG R02678

22. Acetyl-CoA:acetyl-CoA C-acetyltransferase, EC 2.3.1.16, 2.3.1.9
   CoA + acetoacetyl-CoA(4-) <-> 2 acetyl-CoA(4-)  (intracellular)
   Genes: CpipJ_CPIJ015227 or CpipJ_CPIJ019232
   KEGG R00238

23. N-Formylanthranilate amidohydrolase, EC 3.5.1.9
   H2O + N-formylanthranilate <-> H(+) + anthranilate + formate  (intracellular)
   Genes: CpipJ_CPIJ001121
   KEGG R00988

24. Aryl-formylamine amidohydrolase, EC 3.5.1.9
   H2O + 5-hydroxy-N-formylkynurenine <-> H(+) + 5-hydroxy-L-kynurenine + formate  (intracellular)
   Genes: CpipJ_CPIJ001121
   KEGG R04911

Genes: CpipJ_CPIJ006479, CpipJ_CPIJ006455, CpipJ_CPIJ014621, CpipJ_CPIJ020263, CpipJ_CPIJ015227, CpipJ_CPIJ019232, CpipJ_CPIJ000375, CpipJ_CPIJ007044, CpipJ_CPIJ017420, CpipJ_CPIJ010568, CpipJ_CPIJ013307, CpipJ_CPIJ001121, CpipJ_CPIJ007338, CpipJ_CPIJ017147, CpipJ_CPIJ002864, CpipJ_CPIJ019741, CpipJ_CPIJ008201, CpipJ_CPIJ003432, CpipJ_CPIJ007198, CpipJ_CPIJ009438

Subsystem: Tryptophan metabolism